Organism: Gossypium australe. Proteins placed by automatic annotation (unreviewed entries).

Member: trehalose-phosphatase (EC 3.1.3.12). Genes: EPI10_034289 (A0A5B6U5V4), EPI10_009845 (A0A5B6UAI3), EPI10_003242 (A0A5B6UF83), EPI10_004077 (A0A5B6UJA3), EPI10_017969 (A0A5B6UMI7), EPI10_026928 (A0A5B6UQZ4), EPI10_003602 (A0A5B6UT76), EPI10_027085 (A0A5B6UUM5), EPI10_028498 (A0A5B6UW28), EPI10_000489 (A0A5B6V846), EPI10_010641 (A0A5B6W4W1)
  alpha,alpha-trehalose 6-phosphate + H2O = alpha,alpha-trehalose + phosphate [RHEA:23420]

Pathway: trehalose biosynthesis (glycan biosynthesis) in Gossypium australe.
